# Monobactam biosynthesis - Corynebacterium deserti
KEGG pathway cdx00261
Organism: Corynebacterium deserti (Prokaryotes > Bacteria > Actinomycetota > Corynebacterium)
Derived from the reference map by orthology, which does not show that the pathway is active here.
Class: Metabolism > Biosynthesis of other secondary metabolites

Monobactams are beta-lactam antibiotics containing a monocyclic beta-lactam nucleus, which is structurally different from penicillin and cephalosporin core structures with another fused ring. This diagram shows biosynthesis of nocardicin A, a naturally occurring monobactam, via the pentapeptide formed by condensation of L-4-hydroxyphenylglycine (L-pHPG), L-arginine and L-serine. Other naturally occurring monobactams are also shown but the biosynthetic pathway is not yet fully characterized. Sulfazecin and other 3-aminomonobactamic acid derivatives are derived from serine or threonine, and tabtoxinine-beta-lactam is a phytotoxin. Aztreonam, a synthetic monobactam originally isolated as SQ 26,180 from Chromobacterium violaceum, is the first clinically used monobactam.

Reactions
L-Aspartate => 4-Phospho-L-aspartate. ATP + L-Aspartate <=> ADP + 4-Phospho-L-aspartate (R00480, EC 2.7.2.4). Catalysed by aspartate kinase: lysC (CDES_01365).
Sulfate => Adenylyl sulfate. ATP + Sulfate <=> Diphosphate + Adenylyl sulfate (R00529, EC 2.7.7.4). Catalysed by sulfate adenylyltransferase subunit 1: cysNC (CDES_12600); sulfate adenylyltransferase subunit 2: mmcV (CDES_12605).
Pyruvate + L-Aspartate 4-semialdehyde => (2S,4S)-4-Hydroxy-2,3,4,5-tetrahydrodipicolinate. L-Aspartate 4-semialdehyde + Pyruvate <=> (2S,4S)-4-Hydroxy-2,3,4,5-tetrahydrodipicolinate + H2O (R10147, EC 4.3.3.7). Catalysed by 4-hydroxy-tetrahydrodipicolinate synthase: dapA (CDES_08825), CDES_09455, CDES_12015.
(2S,4S)-4-Hydroxy-2,3,4,5-tetrahydrodipicolinate => 2,3,4,5-Tetrahydrodipicolinate. 2,3,4,5-Tetrahydrodipicolinate + NAD+ + H2O <=> (2S,4S)-4-Hydroxy-2,3,4,5-tetrahydrodipicolinate + NADH + H+ (R04198, EC 1.17.1.8). Catalysed by 4-hydroxy-tetrahydrodipicolinate reductase: dapB (CDES_08835).
(2S,4S)-4-Hydroxy-2,3,4,5-tetrahydrodipicolinate => 2,3,4,5-Tetrahydrodipicolinate. 2,3,4,5-Tetrahydrodipicolinate + NADP+ + H2O <=> (2S,4S)-4-Hydroxy-2,3,4,5-tetrahydrodipicolinate + NADPH + H+ (R04199, EC 1.17.1.8). Catalysed by 4-hydroxy-tetrahydrodipicolinate reductase: dapB.

Other genes on the map
asd (CDES_01370): Aspartate-semialdehyde dehydrogenase [K00133; EC 1.2.1.11]

Compounds on the reference map, across all species
S-Adenosyl-L-methionine; Pyruvate; L-Aspartate; Sulfate; L-Arginine; L-Serine; L-Tyrosine; L-Threonine; Adenylyl sulfate; L-Aspartate 4-semialdehyde; Isonocardicin A; 3-(4-Hydroxyphenyl)pyruvate; Nocardicin E; Nocardicin A; 4-Phospho-L-aspartate; (S)-4-Hydroxymandelate; 4-Hydroxyphenylglyoxylate; 2,3,4,5-Tetrahydrodipicolinate; N-Acetyl-L-2-amino-6-oxopimelate; L-4-Hydroxyphenylglycine; SQ 26180; Nocardicin C; Isonocardicin C; Nocardicin G; (2S,4S)-4-Hydroxy-2,3,4,5-tetrahydrodipicolinate; C20911; C20912; C20913; C20914; C20915; C20916; Tabtoxin; Tabtoxinine-beta-lactam; Isotabtoxin; Tabtoxinine-delta-lactam; N1-Acetyl-tabtoxinine-beta-lactam; Sulfazecin; MM 42842; 3alpha-Hydroxy-3-aminoacylmonobactamic acid

Related pathways
Alanine, aspartate and glutamate metabolism; Glycine, serine and threonine metabolism; Lysine biosynthesis; Phenylalanine, tyrosine and tryptophan biosynthesis
